# Bacterial chemotaxis - Stutzerimonas stutzeri CCUG 29243
KEGG pathway psc02030
Organism: Stutzerimonas stutzeri CCUG 29243 (Prokaryotes > Bacteria > other Gammaproteobacteria > Stutzerimonas)
Projected from a reference pathway through KEGG orthologs, so not all of it need apply to this organism.
Class: Cellular Processes > Cell motility

Chemotaxis is the process by which cells sense chemical gradients in their environment and then move towards more favorable conditions. In chemotaxis, events at the receptors control autophosphorylation of the CheA histidine kinase, and the phosphohistidine is the substrate for the response regulator CheY, which catalyzes the transfer of the phosphoryl group to a conserved aspartate. The resulting CheY-P can interact with the switch mechanism in the motor. This interaction causes a change in behavior, such as in direction or speed of rotation of flagella.

Interactions and regulation (reference wiring, genes placed by orthology):
* Key: -> activation, -| inhibition, => induced expression, =| repressed expression, --- binding, -+- dissociation, ..> indirect effect, -/- lost interaction, ... state change.
* A458_13595 [cheA] -> A458_13605 [cheY]; A458_02050 [cheB]/A458_13590 [cheB]; A458_07440 [cheV]/A458_13220 [cheV] (phosphorylation)
* A458_02050 [cheB]/A458_13590 [cheB] -> A458_01830 [mcp] group (A458_01830 [mcp], A458_03195 [mcp], A458_03305 [mcp], A458_03350 [mcp], A458_03870 [mcp], A458_04530 [mcp], A458_04970 [mcp], A458_06470 [mcp], A458_08560 [mcp], A458_08715 [mcp], A458_09385 [mcp], A458_09420 [mcp], A458_09725 [mcp], A458_10195 [mcp], A458_11025 [mcp], A458_11400 [mcp], A458_12270 [mcp], A458_15295 [mcp], A458_15310 [mcp], A458_15485 [mcp], A458_15490 [mcp], A458_16190 [mcp], A458_17435 [mcp], A458_19010 [mcp], A458_19640 [mcp], A458_19945 [mcp]); A458_01050 [aer]/A458_11610 [aer] (demethylation, inhibition)
* A458_01050 [aer]/A458_11610 [aer] -> the complex of A458_13565 [cheW]/A458_13570 [cheW] + A458_13595 [cheA]
* A458_01830 [mcp] group -> the complex of A458_13565 [cheW]/A458_13570 [cheW] + A458_13595 [cheA]
* A458_13605 [cheY] ..> the complex of fliN + fliM + fliG
* the complex of fliN + fliM + fliG ..> the complex of A458_02525 [motA]/A458_13355 [motA]/A458_13585 [motA] + motB/A458_13360 [motB]/A458_13580 [motB]
* A458_02045 [cheR]/A458_07445 [cheR] -> A458_01830 [mcp] group; A458_01050 [aer]/A458_11610 [aer] (methylation, inhibition)
* A458_13600 [cheZ] -| A458_13605 [cheY] (dephosphorylation)
* fliN -| A458_13605 [cheY] (dephosphorylation)
* Maltose -> malE

Genes:
* A458_01830: methyl-accepting chemotaxis transducer [K03406]
* A458_03195: methyl-accepting chemotaxis transducer for inorganic phosphate CtpL [K03406]
* A458_03305: chemotaxis transducer [K03406]
* A458_03350: methyl-accepting chemotaxis transducer [K03406]
* A458_03870: methyl-accepting chemotaxis protein [K03406]
* A458_04530: methyl-accepting chemotaxis sensory transducer with Cache sensor [K03406]
* A458_04970: methyl-accepting chemotaxis protein [K03406]
* A458_06470: methyl-accepting chemotaxis protein, McpT-2 [K03406]
* A458_08560: methyl-accepting chemotaxis transducer [K03406]
* A458_08715: methyl-accepting chemotaxis protein [K03406]
* A458_09385: methyl-accepting chemotaxis receptor/sensory transducer [K03406]
* A458_09420: methyl-accepting chemotaxis transducer/sensory box protein [K03406]
* A458_09725: methyl-accepting chemotaxis sensory transducer [K03406]
* A458_10195: methyl-accepting chemotaxis protein [K03406]
* A458_11025: methyl-accepting chemotaxis protein [K03406]
* A458_11400: methyl-accepting chemotaxis protein [K03406]
* A458_12270: methyl-accepting chemotaxis transducer [K03406]
* A458_15295: methyl-accepting chemotaxis protein [K03406]
* A458_15310: methyl-accepting chemotaxis transducer [K03406]
* A458_15485: chemotaxis transducer [K03406]
* A458_15490: chemotaxis transducer [K03406]
* A458_16190: putative methyl-accepting chemotaxis protein [K03406]
* A458_17435: chemotactic transducer PctA [K03406]
* A458_19010: chemotaxis transducer [K03406]
* A458_19640: methyl-accepting chemotaxis protein [K03406]
* A458_19945: chemotaxis transducer [K03406]
* A458_01050: aerotaxis receptor Aer [K03776]
* A458_11610: aerotaxis receptor Aer-2 [K03776]
* malE (A458_03850): maltose ABC transporter periplasmic protein [K10108]
* malE (A458_03885): maltose ABC transporter periplasmic protein [K10108]
* A458_13595: chemotaxis histidine kinase CheA [K03407; EC 2.7.13.3]
* A458_13565: chemotaxis protein CheW [K03408]
* A458_13570: CheW domain-containing protein [K03408]
* A458_13605: two-component response regulator CheY [K03413]
* A458_13600: chemotaxis protein CheZ [K03414]
* A458_02050: protein-glutamate methylesterase [K03412; EC 3.1.1.61, 3.5.1.44]
* A458_13590: chemotaxis-specific protein-glutamate methyltransferase [K03412; EC 3.1.1.61, 3.5.1.44]
* A458_07440: chemotaxis protein CheV [K03415]
* A458_13220: chemotaxis protein CheV [K03415]
* A458_02045: chemotaxis protein methyltransferase CheR [K00575; EC 2.1.1.80]
* A458_07445: chemotaxis protein methyltransferase CheR [K00575; EC 2.1.1.80]
* fliG (A458_13710): flagellar motor switch protein G [K02410]
* fliM (A458_13665): flagellar motor switch protein FliM [K02416]
* fliN (A458_13660): flagellar motor switch protein [K02417]
* A458_02525: flagellar motor protein MotA [K02556]
* A458_13355: chemotaxis protein MotA [K02556]
* A458_13585: flagellar motor protein MotA [K02556]
* motB (A458_02530): flagellar motor protein MotB [K02557]
* A458_13360: flagellar motor protein MotB [K02557]
* A458_13580: flagellar motor protein MotD [K02557]
